Organism: Thalassobacillus cyri. Proteins placed by automatic annotation (unreviewed entries).

Sub-pathway: menaquinol from 1,4-dihydroxy-2-naphthoate
Step 1 of 2: 1,4-dihydroxy-2-naphthoate polyprenyltransferase (EC 2.5.1.74). Genes: menA (SAMN05421743_11441, A0A1H4G624)
  an all-trans-polyprenyl diphosphate + 1,4-dihydroxy-2-naphthoate + H(+) = a 2-demethylmenaquinol + CO2 + diphosphate [RHEA:26478]
Step 2 of 2: demethylmenaquinone methyltransferase (EC 2.1.1.163). Genes: menG (SAMN05421743_106111, A0A1H4CMH8)
  a 2-demethylmenaquinol + S-adenosyl-L-methionine = a menaquinol + S-adenosyl-L-homocysteine + H(+) [RHEA:42640]

Not placed at a step:
Member: o-succinylbenzoate--CoA ligase (EC 6.2.1.26). Genes: menE (SAMN05421743_11436, A0A1H4G680)
  2-succinylbenzoate + ATP + CoA = 2-succinylbenzoyl-CoA + AMP + diphosphate [RHEA:17009]
Member: isochorismate synthase (EC 5.4.4.2). Genes: menF (SAMN05421743_11440, A0A1H4G5Z4)
  chorismate = isochorismate [RHEA:18985]
Member: 2-succinyl-5-enolpyruvyl-6-hydroxy-3-cyclohexene-1-carboxylic-acid synthase (EC 2.2.1.9). Genes: menD (SAMN05421743_11439, A0A1H4G8H8)
  isochorismate + 2-oxoglutarate + H(+) = 5-enolpyruvoyl-6-hydroxy-2-succinyl-cyclohex-3-ene-1-carboxylate + CO2 [RHEA:25593]
Member: 2-succinyl-6-hydroxy-2,4-cyclohexadiene-1-carboxylate synthase (EC 4.2.99.20). Genes: menH (SAMN05421743_11438, A0A1H4G7V7)
  5-enolpyruvoyl-6-hydroxy-2-succinyl-cyclohex-3-ene-1-carboxylate = (1R,6R)-6-hydroxy-2-succinyl-cyclohexa-2,4-diene-1-carboxylate + pyruvate [RHEA:25597]
Member: 1,4-dihydroxy-2-naphthoyl-CoA synthase (EC 4.1.3.36). Genes: menB (SAMN05421743_11437, A0A1H4G7T7)
  2-succinylbenzoyl-CoA + H(+) = 1,4-dihydroxy-2-naphthoyl-CoA + H2O [RHEA:26562]
Other members. Genes: SAMN05421743_11435 (A0A1H4G7P2)

Pathway: menaquinone biosynthesis (quinol/quinone metabolism) in Thalassobacillus cyri.
